A KEGG organism pathway
Organism: Acinetobacter oleivorans (Prokaryotes > Bacteria > other Gammaproteobacteria > Acinetobacter)
The steps and any description are KEGG's general ones. This genome's genes are matched to them by orthology.

Reactions
- UDP-glucose <=> UDP-glucuronate. UDP-glucose + H2O + 2 NAD+ <=> UDP-glucuronate + 2 NADH + 2 H+ (R00286, EC 1.1.1.22). Catalysed by UDPglucose 6-dehydrogenase: AOLE_19065.
- D-Glucose 1-phosphate => UDP-glucose. UTP + D-Glucose 1-phosphate <=> Diphosphate + UDP-glucose (R00289, EC 2.7.7.9). Catalysed by UTP--glucose-1-phosphate uridylyltransferase: AOLE_19070.
- D-Xylonate <=> 2-Dehydro-3-deoxy-D-xylonate. D-Xylonate <=> 2-Dehydro-3-deoxy-D-xylonate + H2O (R02429, EC 4.2.1.82). Catalysed by xylonate dehydratase: AOLE_09150.
- 2,5-Dioxopentanoate => 2-Oxoglutarate. 2,5-Dioxopentanoate + NADP+ + H2O <=> 2-Oxoglutarate + NADPH + H+ (R00264, EC 1.2.1.26). Catalysed by 2,5-dioxopentanoate dehydrogenase: AOLE_09145, AOLE_12075, AOLE_13790.
- D-Ribulose 5-phosphate <=> D-Xylulose 5-phosphate (R01529, EC 5.1.3.1). Catalysed by ribulose-phosphate 3-epimerase: AOLE_16230.
- D-Ribulose 1-phosphate <=> Glycerone phosphate + Glycolaldehyde (R12696, EC 4.1.2.17). Catalysed by L-fuculose-phosphate aldolase: AOLE_18335.

This pathway is Pentose and glucuronate interconversions - Acinetobacter oleivorans.
KEGG pathway acd00040
Class: Metabolism > Carbohydrate metabolism
